Pentose phosphate pathway in Vibrio gigantis

Class: Carbohydrate degradation. Proteins placed by automatic annotation (unreviewed entries).

Sub-pathway: D-ribose 5-phosphate from D-ribulose 5-phosphate (non-oxidative stage)
Step 1 of 1: ribose-5-phosphate isomerase (EC 5.3.1.6). Genes: rpiA (F4W18_20390, A0A5M9N973)
  aldehydo-D-ribose 5-phosphate = D-ribulose 5-phosphate [RHEA:14657]

Sub-pathway: D-glyceraldehyde 3-phosphate and beta-D-fructose 6-phosphate from D-ribose 5-phosphate and D-xylulose 5-phosphate (non-oxidative stage)
Step 2 of 3: transaldolase (EC 2.2.1.2). Genes: tal (F4W18_08905, A0A5M9P027), tal (F4W18_01415, A0A5M9P5D0)
  D-sedoheptulose 7-phosphate + D-glyceraldehyde 3-phosphate = D-erythrose 4-phosphate + beta-D-fructose 6-phosphate [RHEA:17053]

Sub-pathway: D-ribulose 5-phosphate from D-glucose 6-phosphate (oxidative stage)
Step 1 of 3: glucose-6-phosphate dehydrogenase (NADP(+)) (EC 1.1.1.49); glucose-6-phosphate dehydrogenase [NAD(P)(+)] (EC 1.1.1.363). Genes: zwf (F4W18_15515, A0A5M9NP16)
  D-glucose 6-phosphate + NADP(+) = 6-phospho-D-glucono-1,5-lactone + NADPH + H(+) [RHEA:15841]
Step 2 of 3: 6-phosphogluconolactonase (EC 3.1.1.31). Genes: pgl (F4W18_15520, A0A5M9NP79)
  6-phospho-D-glucono-1,5-lactone + H2O = 6-phospho-D-gluconate + H(+) [RHEA:12556]
Step 3 of 3: phosphogluconate dehydrogenase (NADP(+)-dependent, decarboxylating) (EC 1.1.1.44). Genes: gnd (F4W18_15525, A0A5M9NPJ1), gndA (F4W18_09260, A0A5M9P2K9)
  6-phospho-D-gluconate + NADP(+) = D-ribulose 5-phosphate + CO2 + NADPH [RHEA:10116]
